Pathway: Neuroactive ligand-receptor interaction - Nematolebias whitei (Rio pearlfish)
KEGG pathway nwh04080
Organism: Nematolebias whitei (Rio pearlfish) (Eukaryotes > Animals > Fishes > other Teleostei)
Derived from the reference map by orthology, which does not show that the pathway is active here.
Class: Environmental Information Processing > Signaling molecules and interaction

[Interactions and regulation (reference wiring, genes placed by orthology)]
Acetylcholine activates chrm2a group (chrm2a, chrm3a, chrm4b, chrm4a, chrm5b, chrm5a, 119415646 [CHRM2], 119424110 [CHRM3]).
L-Adrenaline/L-Noradrenaline activates adra1aa group (adra1aa, adra1ab, adra1d, adra2a, adra2b, adra2db, adra2c, adrb1, adrb2a, adrb3a, 119409024 [ADRA1B], 119424751 [ADRA2B], 119409248 [ADRA2C], 119430279 [ADRA2C], 119420853 [ADRB2]).
Dopamine activates drd2l group (drd2l, drd2a, drd3, drd4a, 119409087 [DRD1], 119424217 [DRD5]).
f2 group (f2, plg, 119409302 [PRSS1_2_3], 119409303 [PRSS1_2_3], 119409304 [PRSS1_2_3], 119409482 [PRSS1_2_3], 119409484 [PRSS1_2_3], 119410323 [PRSS1_2_3], 119412119 [PRSS1_2_3], 119416613 [PRSS1_2_3], 119416614 [PRSS1_2_3], 119416714 [PRSS1_2_3], 119425581 [PRSS1_2_3], 119413867 [GZMA], 119413868 [GZMA], 119413869 [GZMA], 119413870 [GZMA]) activates f2r group (f2r, f2rl2, 119424866 [F2R], 119425052 [F2RL2], si:ch211-132p1.2).
uts2a/uts2d activates 119409723 [UTS2R].
avp activates avpr2b.1 group (avpr2b.1, avpr2ab, avpr2aa, avpr2l, 119416519 [AVPR1A], 119428233 [AVPR1A], 119412549 [AVPR2]).
Anandamide/2-Arachidonoylglycerol activates cnr1/cnr2/119427151 [CNR1].
2-Acetyl-1-alkyl-sn-glycero-3-phosphocholine activates ptafr.
calca group (calca, adma, 119415425 [CALC], 119428142 [IAPP]) activates calcr group (calcr, calcrla, calcrlb, 119417170 [CALCRL]).
ucn1 group (ucn1, ucn3l, 119426723 [CRH], 119412269 [UCN2_3]) activates crhr1/crhr2/119423850 [CRHR1].
Calcitonin activates calcr group.
119428995 [LYPD6] activates chrna1 group (chrna1, chrna2b, chrna3, chrna5, chrna8, chrna7a, chrna11, chrna9a, chrnb1, chrnb4, chrnd, chrne, chrng, 119417163 [CHRNA4], 119408692 [CHRNA6], 119410021 [CHRNA7], 119423254 [CHRNA7], 119408763 [CHRNA9], 119411472 [CHRNB1], 119408960 [CHRNB2], 119408439 [CHRNB3]).
N-Acetylaspartylglutamate activates grin1b group (grin1b, grin1a, grin2aa, grin2bb, grin2ca, grin2da, grin3a, grin3bb, 119421106 [GRIN2B], 119423763 [GRIN2C], 119427267 [GRIN3B]).
4-Aminobutanoate activates gabra4 group (gabra4, gabra6a, gabra1, gabra3, gabra6b, gabra2a, gabrb1, gabrd, gabrg2, gabrg1, gabrb4, 119408126 [GABRA], 119408594 [GABRA], 119428890 [GABRA], 119407517 [GABRB], 119428835 [GABRG], 119409103 [GABRP], 119418762 [GABRR]).
Acetylcholine activates chrna1 group.
Serotonin activates htr1aa group (htr1aa, parietopsin, htr1fa, htr1d, htr1b, htr2aa, htr2cl1, htr2b, htr5ab, htr6, htr7c, 119418675 [HTR1], 119424459 [HTR1]).
Histamine activates hrh1/hrh2a/hrh2b.
nmu activates nmur1a group (nmur1a, nmur3, 119412292 [NMUR1], 119414519 [NMUR1]).
npffl/npvf activates npffr1l2/npffr2a/119422449 [NPFFR2].
pmchl/pmch activates mchr2b.
gnrh2/gnrh3 activates 119430173 [GNRHR].
trh activates trhra group (trhra, trhr2, trhrb, 119416624 [TRHR]).
gcgb/119428656 [GCG] activates gcgra/gcgrb/119423434 [GCGR].
gcgb/119428656 [GCG] activates 119423340 [GLP2R].
ATP/UTP/ADP activates p2rx2 group (p2rx2, p2rx3a, p2rx5, p2rx7, 119423019 [P2RX3], 119413557 [P2RX4]).
L-Glutamate activates gria1b group (gria1b, gria2b, gria4a, gria4b, grik3, grik5, grid1a, grid2, grin1b, grin1a, grin2aa, grin2bb, grin2ca, grin2da, grin3a, grin3bb, 119408550 [GRIA1], 119422994 [GRIA2], 119417916 [GRIK2], 119425511 [GRIK5], 119423574 [GRID1], 119421106 [GRIN2B], 119423763 [GRIN2C], 119427267 [GRIN3B]).
L-Aspartate activates gria1b group.
L-Cysteate activates gria1b group.
L-Homocysteic acid activates gria1b group.
agt activates agtr2/119426883 [AGTR1].
apln activates aplnra/aplnr2/aplnrb.
pyya/pyyb/119410095 [NPY] activates npy8br group (npy8br, npy8ar, npy7r, npy2rl, gpr83, 119423005 [NPY2R], 119418104 [NPY4R]).
npb/119421671 [NPB] activates npbwr2b.
cga activates fshr.
cga/119420596 [LHB] activates 119425418 [LHCGR].
tshba group (tshba, fshb, cga, 119417262 [TSHB]) activates tshr/119425085 [TSHR].
gpha2/gphb5 activates tshr/119425085 [TSHR].
Melatonin activates mtnr1al group (mtnr1al, mtnr1aa, mtnr1bb, 119429393 [MTNR1A]).
1-Acyl-sn-glycerol 3-phosphate activates lpar4 group (lpar4, lpar5b, lpar1, lpar2a, lpar2b, lpar3).
ghrh activates ghrhrl.
pth2 activates pth1r/pth3r/pth2ra.
adcyap1b/adcyap1a activates adcyap1r1b/119414256 [ADCYAP1R1].
Glycine activates glra1 group (glra1, glra2, glra3, glrbb).
beta-Alanine activates glra1 group.
Taurine activates glra1 group.
N-Arachidonyldopamine activates trpv1/119411388 [TRPV1].
nmbb/119424883 [GRP] activates nmbr/grpr.
kng1 activates 119427659 [BDKRB2].
Bombesin activates nmbr/grpr.
nts activates 119429521 [NTSR1].
pdyn activates oprd1b group (oprd1b, oprk1, oprm1, 119426551 [OPRK1]).
Morphine activates oprd1b group.
Endomorphin-1/Endomorphin-2 activates oprd1b group.
Prostaglandin E2 activates ptger1c group (ptger1c, ptger2a, ptger3, 119422086 [PTGER1], 119422874 [PTGER1], 119413228 [PTGER4], 119429524 [PTGER4]).
Sphingosine 1-phosphate/Sphinganine 1-phosphate activates s1pr1 group (s1pr1, s1pr3a, s1pr2, s1pr4, s1pr5b, s1pr5a, 119424514 [S1PR3]).
Leukotriene B4 activates ltb4r group (ltb4r, ltb4r2b, 119417873 [LTB4R1], 119430099 [LTB4R1], si:dkey-148a17.6).
119430478 [VIP] activates ghrhrb/vipr1b/119415183 [VIPR1].
N-Oleoyldopamine activates trpv1/119411388 [TRPV1].
Anandamide activates trpv1/119411388 [TRPV1].
Porphyrin activates tspo.
Palmitoylethanolamide activates trpv1/119411388 [TRPV1].
119412980 [C5] activates c5ar1.
119409531 [CCK] activates cckar/cckbrb/cckbra.
119413280 [OXT] activates oxtra/119411784 [OXTR].
sst1.1 group (sst1.1, sst1.2, sst5, sst7) activates sstr3a/sst3b.
hcrt activates hcrtr2.
Prostaglandin F2alpha activates ptgfr.
Prostaglandin I2 activates ptgir.
Thromboxane A2 activates tbxa2r.
rln3a group (rln3a, rln3b, rln1, insl5a, 119414969 [INSL5]) activates rxfp1 group (rxfp1, rxfp2a, rxfp3.2b, 119424117 [RXFP3]).
L-Glutamate/L-Aspartate/L-Cysteate activates grm1a group (grm1a, grm1b, grm2b, grm2a, grm3, grm5b, grm5a, grm6a, grm8a, 119416665 [GRM4], 119411742 [GRM6]).
smtla/gh1 activates ghrb/119429056 [GHR].
Cortisol activates 119408264 [NR3C1]/119420493 [NR3C1].
Triiodothyronine/Thyroxine activates thrab/thrb/119421466 [THRA].
edn1/edn3b activates ednraa/119410072 [EDNRA].
gal activates galr1a group (galr1a, galr1b, galr2b, 119417619 [GALR1], 119415837 [GALR2]).
spx activates galr1a group.
tac1 activates tacr1a.
tac1 activates tacr2.
tac3a activates tacr3a/119408059 [TACR3].
Adenosine activates adora1b group (adora1b, adora2aa, adora2ab, adora2b).
ATP/UTP/ADP activates p2ry1 group (p2ry1, p2ry4, lpar4, lpar5b, p2ry8, 119410497 [P2RY2], 119416598 [P2RY1], si:dkey-78k11.9, 119411520 [P2RY6], 119420675 [LPAR6]).
4-Aminobutanoate activates gabbr1a group (gabbr1a, gabbr2, gpr156, 119409783 [GABBR]).
lepb activates lepr.
prl activates prlra.
Progesterone activates pgrmc1/pgrmc2.
Progesterone activates paqr9.
Progesterone activates pgrmc1/pgrmc2.

[Genes]
119409302: trypsin-2 [K01312; EC 3.4.21.4]
119409303: trypsin-2-like [K01312; EC 3.4.21.4]
119409304: trypsin-2 [K01312; EC 3.4.21.4]
119409482: trypsin-3 [K01312; EC 3.4.21.4]
119409484: trypsin-like [K01312; EC 3.4.21.4]
119410323: trypsin-3 [K01312; EC 3.4.21.4]
119412119: trypsin-like [K01312; EC 3.4.21.4]
119416613: trypsin-3 [K01312; EC 3.4.21.4]
119416614: trypsin-like [K01312; EC 3.4.21.4]
119416714: trypsin-3-like isoform X1 [K01312; EC 3.4.21.4]
119425581: trypsin-3 [K01312; EC 3.4.21.4]
f2 (119428832): prothrombin [K01313; EC 3.4.21.5]
plg (119417950): plasminogen [K01315; EC 3.4.21.7]
119413867: granzyme A-like [K01352; EC 3.4.21.78]
119413868: granzyme A-like [K01352; EC 3.4.21.78]
119413869: granzyme A-like [K01352; EC 3.4.21.78]
119413870: granzyme A-like [K01352; EC 3.4.21.78]
kng1 (119430524): kininogen-1 [K03898]
f2r (119413599): coagulation factor II (thrombin) receptor [K03914]
119424866: coagulation factor II (thrombin) receptor [K03914]
119427659: type-1 angiotensin II receptor A-like [K03916]
119422319: complement C3 [K03990]
119423085: complement C3-like [K03990]
119423086: complement C3-like [K03990]
119412980: LOW QUALITY PROTEIN: complement C5-like [K03994]
c5ar1 (119411189): C5a anaphylatoxin chemotactic receptor 1 [K04010]
119415646: muscarinic acetylcholine receptor M2 [K04130]
chrm2a (119428259): muscarinic acetylcholine receptor M2 [K04130]
chrm3a (119418825): muscarinic acetylcholine receptor M3 [K04131]
119424110: muscarinic acetylcholine receptor M3 [K04131]
chrm4b (119415948): muscarinic acetylcholine receptor M4 [K04132]
chrm4a (119429180): muscarinic acetylcholine receptor M4 [K04132]
chrm5b (119418604): muscarinic acetylcholine receptor M5 [K04133]
chrm5a (119427568): muscarinic acetylcholine receptor M5 [K04133]
adra1aa (119413493): adrenoceptor alpha 1Aa [K04135]
adra1ab (119425145): alpha-1A adrenergic receptor isoform X1 [K04135]
119409024: alpha-1A adrenergic receptor-like [K04136]
adra1d (119408096): alpha-1D adrenergic receptor [K04137]
adra2a (119422905): adrenergic receptor alpha-2A [K04138]
adra2b (119413255): adrenergic receptor alpha-2B [K04139]
119424751: adrenergic receptor alpha-2B [K04139]
adra2db (119408787): adrenergic receptor alpha-2C [K04140]
119409248: adrenergic receptor alpha-2C [K04140]
adra2c (119422669): adrenergic receptor alpha-2C [K04140]
119430279: adrenergic receptor alpha-2C [K04140]
adrb1 (119423646): beta-1 adrenergic receptor [K04141]
adrb2a (119409101): adrenoceptor beta 2, surface a [K04142]
119420853: beta-2 adrenergic receptor [K04142]
adrb3a (119413476): adrenergic receptor beta-3 [K04143]
119409087: D(1) dopamine receptor-like [K04144]
drd2l (119409893): dopamine receptor D2 [K04145]
drd2a (119411227): dopamine receptor D2 [K04145]
drd3 (119426580): dopamine receptor D3 [K04146]
drd4a (119415370): dopamine receptor D4 [K04147]
hrh1 (119412403): histamine receptor H1 [K04149]
hrh2a (119408983): histamine receptor H2 [K04150]
hrh2b (119420109): histamine receptor H2 [K04150]
htr1aa (119413301): 5-hydroxytryptamine receptor 1 [K04153]
parietopsin (119416490): 5-hydroxytryptamine receptor 1 [K04153]
119418675: 5-hydroxytryptamine receptor 1 [K04153]
htr1fa (119419555): 5-hydroxytryptamine receptor 1 [K04153]
119424459: 5-hydroxytryptamine receptor 1 [K04153]
htr1d (119427805): 5-hydroxytryptamine receptor 1 [K04153]
htr1b (119427851): 5-hydroxytryptamine receptor 1 [K04153]
htr2aa (119419327): 5-hydroxytryptamine receptor 2 [K04157]
htr2cl1 (119420929): 5-hydroxytryptamine receptor 2 [K04157]
htr2b (119430618): 5-hydroxytryptamine receptor 2 [K04157]
htr5ab (119426312): 5-hydroxytryptamine receptor 5 [K04161]
htr6 (119417157): 5-hydroxytryptamine receptor 6 [K04162]
htr7c (119413551): 5-hydroxytryptamine receptor 7 [K04163]
119426883: type-1A angiotensin II receptor-like [K04166]
agtr2 (119409124): type-2 angiotensin II receptor [K04167]
nmbr (119418676): neuromedin B receptor [K04168]
grpr (119419207): gastrin-releasing peptide receptor [K04169]
aplnra (119414038): apelin receptor [K04174]
aplnr2 (119416505): apelin receptor [K04174]
aplnrb (119425063): apelin receptor [K04174]
cckar (119409554): cholecystokinin A receptor [K04194]
cckbrb (119418889): cholecystokinin A receptor [K04194]
cckbra (119429013): cholecystokinin A receptor [K04194]
119410072: endothelin receptor type A [K04197]
ednraa (119423120): endothelin receptor type A [K04197]
mc1r (119422468): melanocortin 1 receptor [K04199]
mc2r (119410270): melanocortin 2 receptor [K04200]
mc4r (119426594): melanocortin 4 receptor [K04202]
npy8br (119413529): neuropeptide Y receptor type 1 [K04204]
npy8ar (119424971): neuropeptide Y receptor type 1 [K04204]
npy7r (119409063): neuropeptide Y receptor type 2 [K04205]
npy2rl (119417289): neuropeptide Y receptor type 2 [K04205]
119423005: neuropeptide Y receptor type 2 [K04205]
119418104: neuropeptide Y receptor type 4 [K04206]
gpr83 (119430773): G protein-coupled receptor 83 [K04210]
119429521: neurotensin receptor 1 [K04211]
oprd1b (119410141): delta-type opioid receptor [K04213]
oprk1 (119414707): kappa-type opioid receptor [K04214]
119426551: kappa-type opioid receptor [K04214]
oprm1 (119418706): mu-type opioid receptor [K04215]
sstr3a (119421213): somatostatin receptor 3 [K04219]
sst3b (119422418): somatostatin receptor 3 [K04219]
tacr1a (119413732): tachykinin receptor 1 [K04222]
tacr2 (119425965): tachykinin receptor 2 [K04223]
119408059: tachykinin receptor 3 [K04224]
tacr3a (119408090): tachykinin receptor 3 [K04224]
119416519: arg8-vasotocin receptor-like [K04226]
119428233: arg8-vasotocin receptor-like [K04226]
avpr2b.1 (119412311): arginine vasopressin receptor 2 [K04228]
119412549: arginine vasopressin receptor 2 [K04228]
avpr2ab (119416588): arginine vasopressin receptor 2 [K04228]
avpr2aa (119416978): arginine vasopressin receptor 2 [K04228]
avpr2l (119428264): arginine vasopressin receptor 2 [K04228]
119411784: oxytocin receptor [K04229]
oxtra (119412521): oxytocin receptor [K04229]
galr1a (119410202): galanin receptor 1 [K04230]
119417619: galanin receptor 1 [K04230]
galr1b (119424871): galanin receptor 1 [K04230]
119415837: galanin receptor 2 [K04231]
galr2b (119421411): galanin receptor 2 [K04231]
f2rl2 (119413982): coagulation factor II (thrombin) receptor-like 2 [K04235]
119425052: coagulation factor II (thrombin) receptor-like 2 [K04235]
si:ch211-132p1.2 (119408643): coagulation factor II (thrombin) receptor-like 3 [K04236]
hcrtr2 (119418198): hypocretin (orexin) receptor 2 [K04239]
npffr1l2 (119413536): neuropeptide FF receptor 1 [K04240]
119409723: urotensin-2 receptor [K04241]
fshr (119423524): follicle stimulating hormone receptor [K04247]
119425418: lutropin-choriogonadotropic hormone receptor [K04248]
tshr (119418412): thyrotropin receptor [K04249]
119425085: thyrotropin receptor [K04249]
ptger1c (119421179): prostaglandin E receptor 1c (subtype EP1) [K04258]
119422086: prostaglandin E2 receptor EP1 subtype-like [K04258]
119422874: prostaglandin E2 receptor EP1 subtype-like [K04258]
ptger2a (119429020): prostaglandin E receptor 2 [K04259]
ptger3 (119407772): prostaglandin E receptor 3 [K04260]
119413228: prostaglandin E2 receptor EP4 subtype-like [K04261]
119429524: prostaglandin E2 receptor EP4 subtype-like [K04261]
ptgfr (119407917): prostaglandin F receptor [K04262]
ptgir (119410861): prostacyclin receptor [K04263]
tbxa2r (119407741): thromboxane A2 receptor [K04264]
adora1b (119417285): adenosine receptor A1b [K04265]
adora2aa (119413559): adenosine receptor A2a [K04266]
adora2ab (119425186): adenosine receptor A2a [K04266]
adora2b (119420622): adenosine receptor A2b [K04267]
119410497: P2Y purinoceptor 2 [K04269]
p2ry1 (119411284): P2Y purinoceptor 1 [K04270]
119416598: P2Y purinoceptor 1 [K04270]
si:dkey-78k11.9 (119416693): P2Y purinoceptor 1 [K04270]
p2ry4 (119408677): P2Y purinoceptor 4 [K04271]
119411520: P2Y purinoceptor 6 [K04272]
119420675: lysophosphatidic acid receptor 6 [K04273]
lpar4 (119409131): lysophosphatidic acid receptor 4 [K04275]
lpar5b (119411552): lysophosphatidic acid receptor 4 [K04275]
cnr1 (119418316): cannabinoid receptor 1 [K04277]
119427151: cannabinoid receptor 1 [K04277]
cnr2 (119409667): cannabinoid receptor 2 [K04278]
ptafr (119427656): platelet-activating factor receptor [K04279]
119430173: putative gonadotropin-releasing hormone II receptor [K04280]
trhra (119410407): thyrotropin-releasing hormone receptor [K04282]
trhr2 (119415454): thyrotropin-releasing hormone receptor [K04282]
119416624: thyrotropin-releasing hormone receptor [K04282]
trhrb (119425640): thyrotropin-releasing hormone receptor [K04282]
ghsra (119427440): growth hormone secretagogue receptor [K04284]
mtnr1al (119408798): melatonin receptor type 1A [K04285]
mtnr1aa (119422554): melatonin receptor type 1A [K04285]
119429393: melatonin receptor type 1A [K04285]
mtnr1bb (119420011): melatonin receptor type 1B [K04286]
s1pr1 (119407615): sphingosine 1-phosphate receptor 1 [K04288]
lpar1 (119424976): lysophosphatidic acid receptor 1 [K04289]
s1pr3a (119407854): sphingosine 1-phosphate receptor 3 [K04290]
119424514: sphingosine 1-phosphate receptor 3 [K04290]
lpar2a (119421718): lysophosphatidic acid receptor 2 [K04291]
lpar2b (119423157): lysophosphatidic acid receptor 2 [K04291]
s1pr2 (119421039): sphingosine 1-phosphate receptor 2 [K04292]
s1pr4 (119407816): sphingosine 1-phosphate receptor 4 [K04293]
lpar3 (119407784): lysophosphatidic acid receptor 3 [K04294]
s1pr5b (119407587): sphingosine 1-phosphate receptor 5 [K04295]
s1pr5a (119421502): sphingosine 1-phosphate receptor 5 [K04295]
ltb4r (119408498): leukotriene B4 receptor 1 [K04296]
119417873: leukotriene B4 receptor 1 [K04296]
119430099: leukotriene B4 receptor 1 [K04296]
si:dkey-148a17.6 (119430100): leukotriene B4 receptor 1 [K04296]
ltb4r2b (119414788): leukotriene B4 receptor 2 [K04297]
rxfp1 (119408626): relaxin family peptide receptor 1 [K04306]
rxfp2a (119420001): relaxin family peptide receptor 2 [K04307]
si:dkey-202l22.3 (119411239): prolactin releasing hormone receptor [K04314]
prlhr2a (119413477): prolactin releasing hormone receptor [K04314]
119424402: prolactin releasing hormone receptor [K04314]
prlh2r (119427705): prolactin releasing hormone receptor [K04314]
calcr (119426059): calcitonin receptor [K04576]
119417170: calcitonin receptor-like [K04577]
calcrla (119419000): calcitonin receptor-like [K04577]
calcrlb (119429075): calcitonin receptor-like [K04577]
crhr1 (119421282): corticotropin releasing hormone receptor 1 [K04578]
119423850: corticotropin releasing hormone receptor 1 [K04578]
crhr2 (119414678): corticotropin releasing hormone receptor 2 [K04579]
119423340: glucagon-like peptide 2 receptor [K04582]
gcgra (119421177): glucagon receptor [K04583]
gcgrb (119422783): glucagon receptor [K04583]
119423434: glucagon receptor [K04583]
ghrhrl (119407442): growth hormone releasing hormone receptor [K04584]
pth1r (119414676): parathyroid hormone receptor 1 [K04585]
pth3r (119423609): parathyroid hormone receptor 1 [K04585]
pth2ra (119419034): parathyroid hormone receptor 2 [K04586]
adcyap1r1b (119407631): pituitary adenylate cyclase-activating polypeptide type I receptor [K04587]
119414256: pituitary adenylate cyclase-activating polypeptide type I receptor [K04587]
119429010: secretin receptor [K04588]
ghrhrb (119407630): vasoactive intestinal peptide receptor 1 [K04589]
119415183: vasoactive intestinal peptide receptor 1 [K04589]
vipr1b (119426548): vasoactive intestinal peptide receptor 1 [K04589]
grm1a (119418222): metabotropic glutamate receptor 1 [K04603]
grm1b (119427470): metabotropic glutamate receptor 1 [K04603]
grm5b (119410491): metabotropic glutamate receptor 5 [K04604]
grm5a (119420007): metabotropic glutamate receptor 5 [K04604]
grm2b (119412360): metabotropic glutamate receptor 2 [K04605]
grm2a (119412527): metabotropic glutamate receptor 2 [K04605]
grm3 (119416274): metabotropic glutamate receptor 3 [K04606]
119416665: metabotropic glutamate receptor 4 [K04607]
119411742: metabotropic glutamate receptor 6 [K04608]
grm6a (119417413): metabotropic glutamate receptor 6 [K04608]
grm8a (119428149): metabotropic glutamate receptor 8 [K04610]
gabbr1a (119409251): gamma-aminobutyric acid type B receptor [K04615]
119409783: gamma-aminobutyric acid type B receptor [K04615]
gabbr2 (119426114): gamma-aminobutyric acid type B receptor [K04615]
gpr156 (119419191): gamma-aminobutyric acid type B receptor-like [K04617]
chrna1 (119430617): nicotinic acetylcholine receptor alpha-1 [K04803]
chrna2b (119418177): nicotinic acetylcholine receptor alpha-2 [K04804]
chrna3 (119430122): nicotinic acetylcholine receptor alpha-3 [K04805]
119417163: nicotinic acetylcholine receptor alpha-4 [K04806]
chrna5 (119423481): nicotinic acetylcholine receptor alpha-5 [K04807]
119408692: neuronal acetylcholine receptor subunit alpha-3 [K04808]
chrna8 (119408438): nicotinic acetylcholine receptor alpha-7 [K04809]
119410021: nicotinic acetylcholine receptor alpha-7 [K04809]
119423254: nicotinic acetylcholine receptor alpha-7 [K04809]
chrna7a (119424106): nicotinic acetylcholine receptor alpha-7 [K04809]
chrna11 (119425729): nicotinic acetylcholine receptor alpha-7 [K04809]
chrna9a (119408113): nicotinic acetylcholine receptor alpha-9 [K04810]
119408763: nicotinic acetylcholine receptor alpha-9 [K04810]
119411472: nicotinic acetylcholine receptor beta-1 [K04812]
chrnb1 (119417079): nicotinic acetylcholine receptor beta-1 [K04812]
119408960: neuronal acetylcholine receptor subunit beta-2-like [K04813]
119408439: nicotinic acetylcholine receptor beta-3 [K04814]
chrnb4 (119430121): nicotinic acetylcholine receptor beta-4 [K04815]
chrnd (119426847): nicotinic acetylcholine receptor delta [K04816]
chrne (119420162): nicotinic acetylcholine receptor epsilon [K04817]
chrng (119414589): nicotinic acetylcholine receptor gamma [K04818]
nmur1a (119407759): neuromedin U receptor 1 [K05052]
nmur3 (119412122): neuromedin U receptor 1 [K05052]
119412292: neuromedin U receptor 1 [K05052]
119414519: neuromedin U receptor 1 [K05052]
mchr2b (119409080): melanin-concentrating hormone receptor 2 [K05054]
lepr (119430510): leptin receptor [K05062]
ghrb (119424456): growth hormone receptor [K05080]
119429056: growth hormone receptor [K05080]
prlra (119424744): prolactin receptor [K05081]
119408126: gamma-aminobutyric acid receptor subunit alpha [K05175]
119408594: gamma-aminobutyric acid receptor subunit alpha [K05175]
gabra4 (119408596): gamma-aminobutyric acid receptor subunit alpha [K05175]
gabra6a (119408609): gamma-aminobutyric acid receptor subunit alpha [K05175]
gabra1 (119420485): gamma-aminobutyric acid receptor subunit alpha [K05175]
gabra3 (119420629): gamma-aminobutyric acid receptor subunit alpha [K05175]
gabra6b (119420839): gamma-aminobutyric acid receptor subunit alpha [K05175]
gabra2a (119427349): gamma-aminobutyric acid receptor subunit alpha [K05175]
119428890: gamma-aminobutyric acid receptor subunit alpha [K05175]
119407517: gamma-aminobutyric acid receptor subunit beta-3 [K05181]
gabrb1 (119427138): gamma-aminobutyric acid receptor subunit beta-1 [K05181]
gabrd (119417123): gamma-aminobutyric acid receptor subunit delta [K05184]
gabrg2 (119420486): gamma-aminobutyric acid receptor subunit gamma [K05186]
gabrg1 (119427136): gamma-aminobutyric acid receptor subunit gamma [K05186]
119428835: gamma-aminobutyric acid receptor subunit gamma [K05186]
119409103: gamma-aminobutyric acid receptor subunit pi [K05189]
119418762: gamma-aminobutyric acid receptor subunit rho-1 [K05190]
gabrb4 (119420100): gamma-aminobutyric acid receptor subunit theta [K05192]
glra1 (119408641): glycine receptor alpha-1 [K05193]
glra2 (119419172): glycine receptor alpha-2 [K05194]
glra3 (119423050): glycine receptor alpha-3 [K05195]
glrbb (119408747): glycine receptor beta [K05196]
119408550: glutamate receptor 1 [K05197]
gria1b (119420374): glutamate receptor 1 [K05197]
gria2b (119408348): glutamate receptor 2 [K05198]
119422994: glutamate receptor 2 [K05198]
gria4a (119410494): glutamate receptor 4 [K05200]
gria4b (119420817): glutamate receptor 4 [K05200]
119417916: glutamate receptor, ionotropic kainate 2 [K05202]
grik3 (119409670): glutamate receptor, ionotropic kainate 3 [K05203]
grik5 (119409307): glutamate receptor, ionotropic kainate 5 [K05205]
119425511: glutamate receptor, ionotropic kainate 5 [K05205]
grid1a (119412671): glutamate receptor delta-1 subunit [K05206]
119423574: glutamate receptor delta-1 subunit [K05206]
grid2 (119413926): glutamate receptor delta-2 subunit [K05207]
grin1b (119412977): glutamate receptor ionotropic, NMDA 1 [K05208]
grin1a (119424325): glutamate receptor ionotropic, NMDA 1 [K05208]
grin2aa (119421116): glutamate receptor ionotropic, NMDA 2A [K05209]
119421106: glutamate receptor ionotropic, NMDA 2B [K05210]
grin2bb (119430787): glutamate receptor ionotropic, NMDA 2B [K05210]
grin2ca (119421307): glutamate receptor ionotropic, NMDA 2C [K05211]
119423763: glutamate receptor ionotropic, NMDA 2C [K05211]
grin2da (119425520): glutamate receptor ionotropic, NMDA 2D [K05212]
grin3a (119424791): glutamate receptor ionotropic, NMDA 3A [K05213]
119427267: glutamate receptor ionotropic, NMDA 3B [K05214]
grin3bb (119430360): glutamate receptor ionotropic, NMDA 3B [K05214]
p2rx2 (119413393): P2X purinoceptor 2 [K05216]
p2rx3a (119408968): P2X purinoceptor 3 [K05217]
119423019: P2X purinoceptor 3 [K05217]
119413557: P2X purinoceptor 4 [K05218]
p2rx5 (119420072): P2X purinoceptor 5 [K05219]
p2rx7 (119413154): P2X purinoceptor 7 [K05220]
119411388: transient receptor potential cation channel subfamily V member 1 [K05222]
trpv1 (119420266): transient receptor potential cation channel subfamily V member 1 [K05222]
nmbb (119430104): neuromedin B [K05223]
119424883: gastrin-releasing peptide [K05224]
apln (119408872): apelin [K05225]
119409531: cholecystokinin [K05226]
edn3b (119417045): endothelin-3 [K05227]
pmchl (119424400): pro-melanin-concentrating hormone [K05229]
pmch (119428515): pro-melanin-concentrating hormone [K05229]
119410095: neuropeptide Y [K05232]
pyya (119421965): peptide YY [K05233]
pyyb (119423402): peptide YY [K05233]
nts (119415911): neurotensin [K05235]
sst1.1 (119410774): somatostatin [K05237]
sst1.2 (119410991): somatostatin [K05237]
sst5 (119430775): somatostatin [K05237]
sst7 (119417041): cortistatin [K05238]
tac1 (119425379): tachykinin 1 [K05239]
tac3a (119416970): tachykinin 3 [K05240]
avp (119413286): arginine vasopressin [K05242]
119413280: oxytocin-neurophysin 1 [K05243]
gal (119416055): galanin [K05244]
hcrt (119421241): hypocretin (orexin) neuropeptide [K05246]
npffl (119412410): neuropeptide FF-amide peptide [K05247]
uts2a (119416838): urotensin 2 [K05248]
nmu (119408211): neuromedin U [K05249]
tshba (119412449): thyrotropin subunit beta [K05251]
119417262: thyrotropin subunit beta [K05251]
fshb (119430234): thyrotropin subunit beta [K05251]
gnrh2 (119411711): gonadotropin-releasing hormone [K05252]
gnrh3 (119419136): gonadotropin-releasing hormone [K05252]
trh (119416776): thyrotropin-releasing hormone [K05253]
119426723: corticotropin-releasing hormone [K05256]
119412269: urocortin 2/3 [K05257]
ucn3l (119428147): urocortin 2/3 [K05257]
gcgb (119419589): glucagon [K05259]
119428656: glucagon [K05259]
ghrh (119412322): growth hormone-releasing hormone [K05260]
adcyap1b (119414710): pituitary adenylate cyclase-activating polypeptide [K05262]
adcyap1a (119426579): pituitary adenylate cyclase-activating polypeptide [K05262]
119430478: vasoactive intestinal peptide [K05264]
mlnr (119411361): motilin receptor [K05266]
119421978: motilin receptor [K05266]
119421671: preproneuropeptide B [K05267]
npb (119422819): preproneuropeptide B [K05267]
lepb (119428103): leptin [K05424]
smtla (119411187): growth hormone [K05438]
gh1 (119421286): growth hormone [K05438]
prl (119422059): prolactin [K05439]
119421466: thyroid hormone receptor alpha [K05547]
thrab (119424129): thyroid hormone receptor alpha-B [K05547]
tspo (119412340): translocator protein [K05770]
119408264: glucocorticoid receptor [K05771]
119420493: glucocorticoid receptor isoform X1 [K05771]
119424217: D(5)-like dopamine receptor [K05840]
119428142: islet amyloid polypeptide [K08039]
thrb (119425667): thyroid hormone receptor beta [K08362]
kiss1rb (119412947): KISS1 receptor [K08374]
kiss1ra (119414697): KISS1 receptor [K08374]
npffr2a (119413128): neuropeptide FF receptor 2 [K08375]
119422449: neuropeptide FF receptor 2 [K08375]
npbwr2b (119416679): neuropeptides B/W receptor 2 [K08377]
p2ry8 (119419295): P2Y purinoceptor 8 [K08386]
rxfp3.2b (119407958): relaxin family peptide receptor 3.2b [K08397]
119424117: relaxin-3 receptor 1-like [K08397]
119420596: lutropin subunit beta [K08521]
cga (119427391): glycoprotein hormones alpha chain [K08522]
agt (119418955): angiotensinogen [K09821]
119415425: calcitonin [K12332]
calca (119427852): calcitonin [K12332]
adma (119427983): adrenomedullin [K12333]
pdyn (119417785): proenkephalin B (prodynorphin) [K15840]
edn1 (119425961): endothelin-1 [K16366]
pgrmc1 (119419916): membrane-associated progesterone receptor component 1 [K17278]
pgrmc2 (119427836): membrane-associated progesterone receptor component 2 [K17278]
rln3a (119420954): relaxin 3 [K22000]
rln3b (119422803): relaxin 3 [K22000]
rln1 (119424619): relaxin 3 [K22000]
insl5a (119407704): insulin-like 5 [K22001]
119414969: insulin-like 5 [K22001]
ucn1 (119418381): urocortin [K23142]
pth2 (119427385): tuberoinfundibular peptide of 39 residues [K23143]
uts2d (119430815): urotensin-2B [K24267]
119428995: Ly-6/uPAR domain-containing protein 6 [K25367]
gpha2 (119409489): glycoprotein hormone alpha-2 [K25483]
gphb5 (119427235): glycoprotein hormone beta-5 [K25484]
npvf (119425420): pro-FMRFamide-related neuropeptide VF [K25692]
spx (119428037): spexin [K25694]
paqr9 (119414990): membrane progestin receptor epsilon [K26170]
119412150: opioid growth factor receptor [K27951]
ogfr (119417515): opioid growth factor receptor [K27951]
ogfrl1 (119420378): opioid growth factor receptor [K27951]
